# DNA damage response > DNA repair polymerase activities

Organism: Lotus japonicus
Source: MapMan bin assignment (MapMan store resource 543)

DNA damage response > DNA repair polymerase activities > DNA polymerase eta (POLH) (1):
- lotjagi4g1v0055000

DNA damage response > DNA repair polymerase activities > DNA polymerase theta (TEB) (1):
lotjagi1g1v0198600

DNA damage response > DNA repair polymerase activities > DNA polymerase kappa (POLK) (1):
lotjagi2g1v0459700

DNA damage response > DNA repair polymerase activities > DNA polymerase lambda (POLL) (1):
- lotjagi2g1v0314500

DNA damage response > DNA repair polymerase activities > DNA polymerase (REV1) (1):
lotjagi2g1v0461300

DNA damage response > DNA repair polymerase activities > DNA polymerase zeta heterodimer (3):
lotjagi3g1v0139400 lotjagi1g1v0772700 lotjagi3g1v0369800

Identifier: 14.2
Parent bin: DNA damage response
Child terms with annotated genes: DNA damage response > DNA repair polymerase activities > DNA polymerase eta (POLH) (1); DNA damage response > DNA repair polymerase activities > DNA polymerase theta (TEB) (1); DNA damage response > DNA repair polymerase activities > DNA polymerase kappa (POLK) (1); DNA damage response > DNA repair polymerase activities > DNA polymerase lambda (POLL) (1); DNA damage response > DNA repair polymerase activities > DNA polymerase (REV1) (1); DNA damage response > DNA repair polymerase activities > DNA polymerase zeta heterodimer (3)
